A KEGG organism pathway
Organism: Crocuta crocuta (spotted hyena) (Eukaryotes > Animals > Mammals > Carnivora)
Projected from a reference pathway through KEGG orthologs, so not all of it need apply to this organism.
Only part of this genome's gene assignments is listed here.

[Interactions and regulation (reference wiring, genes placed by orthology)]
GDP binds HRAS group (HRAS, KRAS, NRAS, MRAS, RRAS, RRAS2).
NF1 activates HRAS group.
HRAS group activates RASSF1, RASSF5, TIAM1, PIK3CB group (PIK3CB, PIK3CD, PIK3CA, PIK3R3, PIK3R1, PIK3R2), AFDN, RAF1, RALGDS, RGL1, RGL2, PLCE1, RIN1 and RALBP1.
HRAS group inhibits RAPGEF5.
RASSF5 activates STK4.
RASSF1 activates STK4 and TIAM1.
RASSF1 binds RASSF5.
STK4 binds STK4.
TIAM1 activates RAC1/RAC2.
RAC1/RAC2 activates PAK2/PAK3/PAK6 and RHOA.
PIK3CB group activates RAC1/RAC2.
PIK3CB group activates Phosphatidylinositol-3,4,5-trisphosphate.
Phosphatidylinositol-3,4,5-trisphosphate activates TIAM1 and AKT3/AKT2/AKT1.
AKT3/AKT2/AKT1 activates IKBKG/CHUK/IKBKB.
AKT3/AKT2/AKT1 inhibits BAD and RALGAPA2/RALGAPA1/RALGAPB by phosphorylation.
AKT3/AKT2/AKT1 inhibits FOXO4.
BAD inhibits BCL2L1.
IKBKG/CHUK/IKBKB activates NFKB1/RELA.
RALGAPA2/RALGAPA1/RALGAPB inhibits RALA/RALB.
RALA/RALB activates MAPK9/MAPK8/MAPK10, 144218270 [EXOC2], PLD2/PLD1 and RALBP1.
144218270 [EXOC2] activates TBK1.
RALBP1 activates CDC42 and RAC1/RAC2.
CDC42 activates MAPK9/MAPK8/MAPK10.
FOXO4 activates FASLG.
RGL2 activates RALA/RALB.
RGL1 activates RALA/RALB.
RALGDS activates RALA/RALB.
RAF1 activates MAP2K1/MAP2K2 by phosphorylation.
MAP2K1/MAP2K2 activates MAPK1/MAPK3 by phosphorylation.
MAPK1/MAPK3 activates PLA2G3 group (PLA2G3, PLA2G1B, PLA2G2F, PLA2G2C, PLA2G12A, PLA2G12B, PLA2G4A, PLA2G4F, PLA2G4E, PLA2G4D, PLA2G4B, PLA2G6, 144239319 [PLA2G], 144241106 [PLA2G], 144241314 [PLA2G], 144241317 [PLA2G]), ELK1 and ETS1/ETS2.
RAPGEF5 activates RAP1B.
PLCE1 activates Diacylglycerol and D-myo-Inositol 1,4,5-trisphosphate.
Diacylglycerol activates PRKCA/PRKCB/PRKCG.
RALBP1 activates ARF6.
ARF6 activates RAC1.
RIN1 activates ABL1/ABL2 and RAB5A group (RAB5A, RAB5B, RAB5C, 144237047 [RAB5C]).
RASA1 group (RASA1, RASA2, RASA3, SYNGAP1, RASAL1, RASAL3, 144242874 [RASA4]) activates HRAS group.
EGF group (EGF, FGF1, FGF9, FGF8, FGF5, FGF10, FGF18, FGF6, FGF22, FGF7, FGF17, FGF16, FGF20, FGF23, NGF, BDNF, NTF3, NTF4, INS, IGF1, IGF2, PDGFA, PDGFC, PDGFD, CSF1, KITLG, FLT3LG, VEGFB, PGF, VEGFD, VEGFC, HGF, ANGPT1, ANGPT2, ANGPT4, EFNA5, EFNA4, 144231627 [EFNA]) activates EGFR group (EGFR, FGFR1, FGFR2, FGFR4, NGFR, NTRK1, NTRK2, INSR, IGF1R, PDGFRA, PDGFRB, CSF1R, KIT, FLT3, FLT1, FLT4, KDR, MET, TEK, EPHA2).
EGFR group activates SHC1 group (SHC1, SHC2, SHC3, SHC4).
SHC1 group binds GRB2.
GRB2 binds GAB1/GAB2 and PTPN11/144231515 [PTPN11].
GRB2 activates SOS2/SOS1.
SOS2/SOS1 activates HRAS group.
HTR7 activates GNB1 group (GNB1, GNB3, GNB5, GNG3, GNG4, GNG5, GNG7, GNG10, GNG11, GNGT2, 144240989 [GNG5]).
HTR7 indirectly activates 3',5'-Cyclic AMP and Calcium cation.
3',5'-Cyclic AMP activates PRKACA/PRKACB.
PRKACA/PRKACB activates RASGRF1/RASGRF2 by phosphorylation.
RASGRF1/RASGRF2 activates HRAS group.
GNB1 group activates RASGRF1/RASGRF2.
Calcium cation activates CALML4 group (CALML4, CALM3, CALM2, CALM1, 144226929 [CALM], 144226930 [CALM], 144237282 [CALM]).
CALML4 group activates RASGRF1/RASGRF2.
LAT activates PLCG1/PLCG2.
PLCG1/PLCG2 activates Diacylglycerol.
Diacylglycerol indirectly activates RASGRP1 group (RASGRP1, RASGRP2, RASGRP3, RASGRP4).
RASGRP1 group activates HRAS group.
GTP binds HRAS group.
SHOC2 binds HRAS group and RAF1.
SOS2/SOS1 activates HRAS/KRAS/NRAS and MRAS.
MRAS activates RASSF5, PIK3CB group, AFDN and RAPGEF5.
HRAS/KRAS/NRAS activates RASSF5, TIAM1, PIK3CB group, AFDN, RAF1, RALGDS, PLCE1 and RIN1.
RASGRP1 group activates HRAS/KRAS/NRAS.
RASGRF1 activates HRAS/KRAS/NRAS, MRAS and RRAS.
RRAS activates RASSF5, PIK3CB group, RAF1, RALGDS, PLCE1 and RALBP1.

[Genes]
PIK3CB (144225483): phosphatidylinositol-4,5-bisphosphate 3-kinase catalytic subunit alpha/beta/delta [K00922; EC 2.7.1.153]
PIK3CD (144231399): phosphatidylinositol-4,5-bisphosphate 3-kinase catalytic subunit alpha/beta/delta [K00922; EC 2.7.1.153]
PIK3CA (144236923): phosphatidylinositol-4,5-bisphosphate 3-kinase catalytic subunit alpha/beta/delta [K00922; EC 2.7.1.153]
PLA2G3 (144229469): secretory phospholipase A2 [K01047; EC 3.1.1.4]
PLA2G1B (144233135): secretory phospholipase A2 [K01047; EC 3.1.1.4]
144239319: secretory phospholipase A2 [K01047; EC 3.1.1.4]
PLA2G2F (144241062): secretory phospholipase A2 [K01047; EC 3.1.1.4]
144241106: secretory phospholipase A2 [K01047; EC 3.1.1.4]
PLA2G2C (144241274): secretory phospholipase A2 [K01047; EC 3.1.1.4]
144241314: secretory phospholipase A2 [K01047; EC 3.1.1.4]
144241317: secretory phospholipase A2 [K01047; EC 3.1.1.4]
PLA2G12A (144243422): secretory phospholipase A2 [K01047; EC 3.1.1.4]
PLA2G12B (144243517): secretory phospholipase A2 [K01047; EC 3.1.1.4]
PLD2 (144217242): phospholipase D1/2 [K01115; EC 3.1.4.4]
PLD1 (144231240): phospholipase D1/2 [K01115; EC 3.1.4.4]
PLCG1 (144243748): phosphatidylinositol phospholipase C, gamma-1 [K01116; EC 3.1.4.11]
BAD (144227929): Bcl-2-antagonist of cell death [K02158]
CALML4 (144217103): calmodulin [K02183]
CALM3 (144217460): calmodulin [K02183]
CALM2 (144219222): calmodulin [K02183]
144226929: calmodulin [K02183]
144226930: calmodulin [K02183]
144237282: calmodulin [K02183]
CALM1 (144245546): calmodulin [K02183]
NFKB1 (144224662): nuclear factor NF-kappa-B p105 subunit [K02580]
NGF (144234609): nerve growth factor, beta [K02582]
NGFR (144242103): tumor necrosis factor receptor superfamily member 16 [K02583]
PIK3R3 (144221580): phosphoinositide-3-kinase regulatory subunit alpha/beta/delta [K02649]
PIK3R1 (144239466): phosphoinositide-3-kinase regulatory subunit alpha/beta/delta [K02649]
PIK3R2 (144242202): phosphoinositide-3-kinase regulatory subunit alpha/beta/delta [K02649]
PRKCA (144244983): classical protein kinase C alpha type [K02677; EC 2.7.11.13]
ETS1 (144225380): C-ets-1 [K02678]
HRAS (144239339): GTPase HRas [K02833]
SOS2 (144229239): son of sevenless [K03099]
SOS1 (144231699): son of sevenless [K03099]
NTRK1 (144231589): neurotrophic tyrosine kinase receptor type 1 [K03176; EC 2.7.10.1]
HTR7 (144245051): 5-hydroxytryptamine receptor 7 [K04163]
PRKACA (144232647): protein kinase A [K04345; EC 2.7.11.11]
PRKACB (144237388): protein kinase A [K04345; EC 2.7.11.11]
RASGRF1 (144240109): Ras-specific guanine nucleotide-releasing factor 1 [K04349]
RASGRP1 (144231818): RAS guanyl-releasing protein 1 [K04350]
RASA1 (144237306): Ras GTPase-activating protein 1 [K04352]
BDNF (144229395): brain-derived neurotrophic factor [K04355]
NTF3 (144227371): neurotrophin 3 [K04356]
EGF (144243413): epidermal growth factor [K04357]
FGF9 (144216095): fibroblast growth factor [K04358]
FGF8 (144218512): fibroblast growth factor [K04358]
FGF5 (144222328): fibroblast growth factor [K04358]
FGF10 (144222416): fibroblast growth factor [K04358]
FGF18 (144225899): fibroblast growth factor [K04358]
FGF6 (144227375): fibroblast growth factor [K04358]
FGF22 (144228696): fibroblast growth factor [K04358]
FGF7 (144231751): fibroblast growth factor [K04358]
FGF17 (144233597): fibroblast growth factor [K04358]
FGF16 (144234724): fibroblast growth factor [K04358]
FGF20 (144239109): fibroblast growth factor [K04358]
PDGFA (144227210): platelet-derived growth factor subunit A [K04359]
NTRK2 (144219481): neurotrophic tyrosine kinase receptor type 2 [K04360; EC 2.7.10.1]
EGFR (144232991): epidermal growth factor receptor [K04361; EC 2.7.10.1]
FGFR1 (144235898): fibroblast growth factor receptor 1 [K04362; EC 2.7.10.1]
PDGFRA (144226383): platelet-derived growth factor receptor alpha [K04363; EC 2.7.10.1]
GRB2 (144223636): growth factor receptor-bound protein 2 [K04364]
RAF1 (144221159): RAF proto-oncogene serine/threonine-protein kinase [K04366; EC 2.7.11.1]
MAP2K1 (144217272): mitogen-activated protein kinase kinase 1 [K04368; EC 2.7.12.2]
MAP2K2 (144216943): mitogen-activated protein kinase kinase 2 [K04369; EC 2.7.12.2]
MAPK1 (144216498): mitogen-activated protein kinase 1/3 [K04371; EC 2.7.11.24]
MAPK3 (144228564): mitogen-activated protein kinase 1/3 [K04371; EC 2.7.11.24]
ELK1 (144230547): ETS domain-containing protein Elk-1 [K04375]
FASLG (144224910): tumor necrosis factor ligand superfamily member 6 [K04389]
RAC1 (144227158): Ras-related C3 botulinum toxin substrate 1 [K04392]
CDC42 (144241058): cell division control protein 42 [K04393]
PAK2 (144234371): p21-activated kinase 2 [K04410; EC 2.7.11.1]
STK4 (144232440): serine/threonine kinase 4 [K04411]
MAPK9 (144216810): mitogen-activated protein kinase 8/9/10 (c-Jun N-terminal kinase) [K04440; EC 2.7.11.24]
MAPK8 (144217028): mitogen-activated protein kinase 8/9/10 (c-Jun N-terminal kinase) [K04440; EC 2.7.11.24]
MAPK10 (144232328): mitogen-activated protein kinase 8/9/10 (c-Jun N-terminal kinase) [K04440; EC 2.7.11.24]
AKT3 (144229726): RAC serine/threonine-protein kinase [K04456; EC 2.7.11.1]
AKT2 (144239761): RAC serine/threonine-protein kinase [K04456; EC 2.7.11.1]
AKT1 (144241842): RAC serine/threonine-protein kinase [K04456; EC 2.7.11.1]
CHUK (144243624): inhibitor of nuclear factor kappa-B kinase subunit alpha [K04467; EC 2.7.11.10]
RHOA (144242152): Ras homolog gene family, member A [K04513]
INS (144223279): insulin [K04526]
INSR (144216372): insulin receptor [K04527; EC 2.7.10.1]
GNB1 (144231433): guanine nucleotide-binding protein G(I)/G(S)/G(T) subunit beta-1 [K04536]
GNB5 (144231827): guanine nucleotide-binding protein subunit beta-5 [K04539]
GNG3 (144227889): guanine nucleotide-binding protein G(I)/G(S)/G(O) subunit gamma-3 [K04540]
GNG4 (144221256): guanine nucleotide-binding protein G(I)/G(S)/G(O) subunit gamma-4 [K04541]
GNG5 (144237445): guanine nucleotide-binding protein G(I)/G(S)/G(O) subunit gamma-5 [K04542]
144240989: guanine nucleotide-binding protein G(I)/G(S)/G(O) subunit gamma-5 [K04542]
GNG7 (144228686): guanine nucleotide-binding protein G(I)/G(S)/G(O) subunit gamma-7 [K04543]
GNG10 (144236235): guanine nucleotide-binding protein G(I)/G(S)/G(O) subunit gamma-10 [K04545]
GNG11 (144232504): guanine nucleotide-binding protein G(I)/G(S)/G(O) subunit gamma-11 [K04546]
GNGT2 (144242084): guanine nucleotide-binding protein G(I)/G(S)/G(O) subunit gamma-T2 [K04549]
BCL2L1 (144235751): Bcl-2-like 1 (apoptosis regulator Bcl-X) [K04570]
RELA (144227977): transcription factor p65 [K04735]
IGF1R (144230199): insulin-like growth factor 1 receptor [K05087; EC 2.7.10.1]
PDGFRB (144235463): platelet-derived growth factor receptor beta [K05089; EC 2.7.10.1]
CSF1R (144235465): macrophage colony-stimulating factor 1 receptor [K05090; EC 2.7.10.1]
KIT (144226380): proto-oncogene tyrosine-protein kinase Kit [K05091; EC 2.7.10.1]
FLT3 (144216094): fms-related tyrosine kinase 3 [K05092; EC 2.7.10.1]
FGFR2 (144244226): fibroblast growth factor receptor 2 [K05093; EC 2.7.10.1]
FGFR4 (144225879): fibroblast growth factor receptor 4 [K05095; EC 2.7.10.1]
FLT1 (144216123): FMS-like tyrosine kinase 1 [K05096; EC 2.7.10.1]
FLT4 (144216886): FMS-like tyrosine kinase 4 [K05097; EC 2.7.10.1]
KDR (144226379): kinase insert domain protein receptor [K05098; EC 2.7.10.1]
MET (144224938): proto-oncogene tyrosine-protein kinase Met [K05099; EC 2.7.10.1]
EPHA2 (144241227): Eph receptor A2 [K05103; EC 2.7.10.1]
TEK (144233270): endothelial-specific receptor tyrosine kinase [K05121; EC 2.7.10.1]
GRIN1 (144237839): glutamate receptor ionotropic, NMDA 1 [K05208]
GRIN2A (144239245): glutamate receptor ionotropic, NMDA 2A [K05209]
TBK1 (144240786): TANK-binding kinase 1 [K05410; EC 2.7.11.10]
VEGFD (144236038): vascular endothelial growth factor C/D [K05449]
VEGFC (144243921): vascular endothelial growth factor C/D [K05449]
PDGFC (144222524): platelet derived growth factor C/D [K05450]
PDGFD (144236396): platelet derived growth factor C/D [K05450]
CSF1 (144232767): macrophage colony-stimulating factor 1 [K05453]
FLT3LG (144217583): fms-related tyrosine kinase 3 ligand [K05454]
IGF1 (144238373): insulin-like growth factor 1 [K05459]
HGF (144218592): hepatocyte growth factor [K05460]
KITLG (144238425): KIT ligand [K05461]
EFNA5 (144225914): ephrin-A [K05462]
EFNA4 (144231538): ephrin-A [K05462]
144231627: ephrin-A [K05462]
ANGPT1 (144218353): angiopoietin 1 [K05465]
ANGPT2 (144223519): angiopoietin 2 [K05466]
ANGPT4 (144233954): angiopoietin 4 [K05467]
AFDN (144226078): afadin [K05702]
TIAM1 (144228379): T-lymphoma invasion and metastasis-inducing protein 1 [K05731]
PAK3 (144241824): p21-activated kinase 3 [K05733; EC 2.7.11.1]
PAK6 (144231980): p21-activated kinase 6 [K05735; EC 2.7.11.1]
PLCG2 (144223356): phosphatidylinositol phospholipase C, gamma-2 [K05859; EC 3.1.4.11]
PLCE1 (144244373): phosphatidylinositol phospholipase C, epsilon [K05860; EC 3.1.4.11]
SHC1 (144231560): SHC-transforming protein 1 [K06279]
ABL1 (144234973): abelson tyrosine-protein kinase 1 [K06619; EC 2.7.10.2]
IKBKB (144239110): inhibitor of nuclear factor kappa-B kinase subunit beta [K07209; EC 2.7.11.10]
IKBKG (144229648): inhibitor of nuclear factor kappa-B kinase subunit gamma [K07210]
PTPN11 (144218093): tyrosine-protein phosphatase non-receptor type 11 [K07293; EC 3.1.3.48]
144231515: tyrosine-protein phosphatase non-receptor type 11 [K07293; EC 3.1.3.48]
LAT (144228583): linker for activation of T cells family member 1 [K07362]
GNB3 (144227472): guanine nucleotide-binding protein G(I)/G(S)/G(T) subunit beta-3 [K07825]
KRAS (144240285): GTPase KRas [K07827]
NRAS (144233955): GTPase NRas [K07828]
RRAS (144217741): Ras-related protein R-Ras [K07829]
RRAS2 (144229162): Ras-related protein R-Ras2 [K07830]
MRAS (144225478): Ras-related protein M-Ras [K07831]
RALA (144245762): Ras-related protein Ral-A [K07834]
RALB (144224352): Ras-related protein Ral-B [K07835]
RAP1B (144240865): Ras-related protein Rap-1B [K07836]
RAC2 (144229951): Ras-related C3 botulinum toxin substrate 2 [K07860]
RAB5A (144220589): Ras-related protein Rab-5A [K07887]
RAB5B (144226162): Ras-related protein Rab-5B [K07888]
144237047: Ras-related protein Rab-5C [K07889]
RAB5C (144244064): Ras-related protein Rab-5C [K07889]
ARF6 (144229270): ADP-ribosylation factor 6 [K07941]
RASSF5 (144238246): Ras association domain-containing protein 5 [K08015]
RAPGEF5 (144226287): Rap guanine nucleotide exchange factor 5 [K08019]
NF1 (144219770): neurofibromin 1 [K08052]
RASA2 (144225496): Ras GTPase-activating protein 2 [K08053]
GAB2 (144234276): GRB2-associated-binding protein 2 [K08091]
RALGDS (144235037): ral guanine nucleotide dissociation stimulator [K08732]
RALBP1 (144243067): RalA-binding protein 1 [K08773]
ABL2 (144230913): abelson tyrosine-protein kinase 2 [K08887; EC 2.7.10.2]
GAB1 (144224845): GRB2-associated-binding protein 1 [K09593]
RASSF1 (144242246): Ras association domain-containing protein 1 [K09850]
RASGRF2 (144228077): Ras-specific guanine nucleotide-releasing factor 2 [K12326]
FOXO4 (144230817): forkhead box protein O4 [K12358]
RASGRP2 (144227937): RAS guanyl-releasing protein 2 [K12361]
RASGRP3 (144238864): RAS guanyl-releasing protein 3 [K12362]
RASGRP4 (144239590): RAS guanyl-releasing protein 4 [K12363]
RASA3 (144223231): Ras GTPase-activating protein 3 [K12380]
NTF4 (144217697): neurotrophin 4 [K12457]
IGF2 (144223195): insulin-like growth factor 2 [K13769]
PLA2G4A (144230910): cytosolic phospholipase A2 [K16342; EC 3.1.1.4]
PLA2G4F (144231810): cytosolic phospholipase A2 [K16342; EC 3.1.1.4]
PLA2G4E (144231939): cytosolic phospholipase A2 [K16342; EC 3.1.1.4]
PLA2G4D (144231940): cytosolic phospholipase A2 [K16342; EC 3.1.1.4]
PLA2G4B (144231945): cytosolic phospholipase A2 [K16342; EC 3.1.1.4]
PLA2G6 (144229967): calcium-independent phospholipase A2 [K16343; EC 3.1.1.4]
VEGFB (144227829): vascular endothelial growth factor B [K16858]
PGF (144220458): placenta growth factor [K16859]
SHC2 (144228690): SHC-transforming protein 2 [K17447]
SHC3 (144227660): SHC-transforming protein 3 [K17448]
SHC4 (144231752): SHC-transforming protein 4 [K17449]
144242874: Ras GTPase-activating protein 4 [K17630]
SYNGAP1 (144223975): Ras/Rap GTPase-activating protein SynGAP [K17631]
RASAL1 (144218164): RAS protein activator-like 1 [K17632]
RASAL3 (144237899): RAS protein activator-like 3 [K17634]
RGL1 (144230892): ral guanine nucleotide dissociation stimulator-like 1 [K17635]
RGL2 (144223980): ral guanine nucleotide dissociation stimulator-like 2 [K17636]
144218270: exocyst complex component 2 [K17637]
RIN1 (144237727): Ras and Rab interactor 1 [K17638]
FGF1 (144235290): fibroblast growth factor 1 [K18496]
KSR2 (144233146): kinase suppressor of Ras 2 [K18529; EC 2.7.11.1]
SHOC2 (144230234): leucine-rich repeat protein SHOC2 [K19613]
PRKCB (144228651): classical protein kinase C beta type [K19662; EC 2.7.11.13]
PRKCG (144225799): classical protein kinase C gamma type [K19663; EC 2.7.11.13]
ETS2 (144232602): C-ets-2 [K21932]
FGF23 (144227376): fibroblast growth factor 23 [K22428]
RALGAPA2 (144220081): Ral GTPase-activating protein subunit alpha [K25768]
RALGAPA1 (144235643): Ral GTPase-activating protein subunit alpha [K25768]
RALGAPB (144243751): Ral GTPase-activating protein subunit beta [K25769]

The pathway described above: Ras signaling pathway - Crocuta crocuta (spotted hyena)
KEGG pathway ccru04014
Class: Environmental Information Processing > Signal transduction

The Ras proteins are GTPases that function as molecular switches for signaling pathways regulating cell proliferation, survival, growth, migration, differentiation or cytoskeletal dynamism. Ras proteins transduce signals from extracellular growth factors by cycling between inactive GDP-bound and active GTP-bound states. The exchange of GTP for GDP on RAS is regulated by guanine nucleotide exchange factors (GEFs) and GTPase-activating proteins (GAPs). Activated RAS (RAS-GTP) regulates multiple cellular functions through effectors including Raf, phosphatidylinositol 3-kinase (PI3K) and Ral guanine nucleotide-dissociation stimulator (RALGDS).
